A KEGG organism pathway
Organism: Aspergillus fumigatus (Eukaryotes > Fungi > Ascomycetes > Eurotiomycetes)
Derived from the reference map by orthology, which does not show that the pathway is active here.

Reactions
* L-Methionine => S-Adenosyl-L-methionine. Orthophosphate + Diphosphate + S-Adenosyl-L-methionine <=> ATP + L-Methionine + H2O (R00177, EC 2.5.1.6). Catalysed by S-adenosylmethionine synthetase: AFUA_1G10630.
* cis-beta-D-Glucosyl-2-hydroxycinnamate => cis-2-Hydroxycinnamate. cis-beta-D-Glucosyl-2-hydroxycinnamate + H2O <=> cis-2-Hydroxycinnamate + D-Glucose (R04998, EC 3.2.1.21). Catalysed by beta-glucosidase: AFUA_1G14710, AFUA_1G16400, AFUA_3G12600, AFUA_6G14600; beta-glucosidase: AFUA_1G05770, AFUA_1G17410, AFUA_3G00230, AFUA_5G07080, AFUA_5G07190, AFUA_6G03570, AFUA_6G08700, AFUA_6G11910, AFUA_6G12010, AFUA_6G14490, AFUA_7G00240, AFUA_7G06140, AFUA_8G02100.
* 3-Dehydroshikimate => 3,5-Dehydroshikimate. 3-Dehydroshikimate + NADP+ <=> 3,5-Dehydroshikimate + NADPH + H+ (R12885, EC 1.1.1.25). Catalysed by pentafunctional AROM polypeptide: AFUA_1G13740.

Name of this pathway: Biosynthesis of various plant secondary metabolites - Aspergillus fumigatus
KEGG pathway afm00999
Class: Metabolism > Biosynthesis of other secondary metabolites
